MapMan bin: Redox homeostasis > tocopherol biosynthesis
Species: Brassica oleracea
Database: MapMan bin assignment (PLAZA 5.0)
Identifier: 10.6
Parent bin: Redox homeostasis
Child terms with annotated genes: Redox homeostasis > tocopherol biosynthesis > tyrosine aminotransferase (1); Redox homeostasis > tocopherol biosynthesis > 4-hydroxyphenylpyruvate dioxygenase (HPPD) (2); Redox homeostasis > tocopherol biosynthesis > MPBQ-methyltransferase (VTE3) (1); Redox homeostasis > tocopherol biosynthesis > tocopherol cyclase (VTE1/TC) (1); Redox homeostasis > tocopherol biosynthesis > gamma-tocopherol methyltransferase (VTE4/TMT) (2); Redox homeostasis > tocopherol biosynthesis > phytol kinase (VTE5) (4); Redox homeostasis > tocopherol biosynthesis > phytyl-phosphate kinase (VTE6) (1)

Redox homeostasis > tocopherol biosynthesis > tyrosine aminotransferase (1):
BolC2t07905H

Redox homeostasis > tocopherol biosynthesis > 4-hydroxyphenylpyruvate dioxygenase (HPPD) (2):
- BolC5t29254H
- BolC8t52642H

Redox homeostasis > tocopherol biosynthesis > MPBQ-methyltransferase (VTE3) (1):
BolC6t38031H

Redox homeostasis > tocopherol biosynthesis > tocopherol cyclase (VTE1/TC) (1):
BolC7t46379H

Redox homeostasis > tocopherol biosynthesis > gamma-tocopherol methyltransferase (VTE4/TMT) (2):
BolC2t09793H, BolC2t08246H

Redox homeostasis > tocopherol biosynthesis > phytol kinase (VTE5) (4):
- BolC3t12763H
- BolC3t13868H
- BolC9t57911H
- BolC9t59971H

Redox homeostasis > tocopherol biosynthesis > phytyl-phosphate kinase (VTE6) (1):
BolC6t40271H
